Chloroalkane and chloroalkene degradation in unclassified Alistipes (metagenomic species pangenome msp_0417)
Subsystem of Gut microbiome atlas model msp_0417, a genome-scale metabolic model of unclassified Alistipes (metagenomic species pangenome msp_0417). It holds 3 reactions.
The model file names no subsystems; reactions are grouped by the subsystem or pathway that their identifiers have in BiGG, VMH, KEGG or MetaCyc, so a group may be only a fragment of its pathway.

1. rxn03552, EC 1.2.1.3
   H2O + 3-Chloroallyl aldehyde -> 3 H+ + trans-3-Chloroacrylic acid  (cytosol)

2. Chloroacetaldehyde:NAD+ oxidoreductase (rxn03598), EC 1.2.1.3
   H2O + NAD + 2-Chloroethanal -> NADH + 2 H+ + Chloroacetic acid  (cytosol)

3. rxn06890, EC 1.2.1.3
   H2O + cis-3-Chloroallyl aldehyde -> 3 H+ + cis-3-Chloroacrylic acid  (cytosol)